Triacylglycerol biosynthesis in Kribbella sindirgiensis

Class: Glycerolipid metabolism. Proteins placed by automatic annotation (unreviewed entries).

Member: diacylglycerol O-acyltransferase (EC 2.3.1.20). Genes: E0H50_11595 (A0A4R0IVR4), E0H50_12685 (A0A4R0J0W1), E0H50_40950 (A0A4V2M1F7), E0H50_18695 (A0A4V2M3I7)
  an acyl-CoA + a 1,2-diacyl-sn-glycerol = a triacyl-sn-glycerol + CoA [RHEA:10868]
